EMBL GEMs Micromonospora nigra DSM 43818: Glycerophospholipid metabolism
Organism: Micromonospora nigra DSM 43818
83 reactions and 17 genes.
The model file names no subsystems; reactions are grouped by the subsystem or pathway that their identifiers have in BiGG, VMH, KEGG or MetaCyc, so a group may be only a fragment of its pathway.

1. Acyl-(acyl carrier protein):phosphate acyltransferase (C12:0) (ACPPAT120)
   Dodecanoyl-ACP (n-C12:0ACP) + H+ + Phosphate -> Acyl carrier protein + Dodecanoly-phosphate (n-C12:0)  (cytosol)
   Genes: WP_091085017.1

2. Acyl-phosphate:glycerol-3-phosphate acyltransferase (C12:0) (APG3PAT120)
   Dodecanoly-phosphate (n-C12:0) + Glycerol 3-phosphate -> 1-dodecanoyl-sn-glycerol 3-phosphate + H+ + Phosphate  (cytosol)

3. 1-tetradecanoyl-sn-glycerol 3-phosphate O-acyltransferase (n-C12:0) (AGPAT120), EC 2.3.1.51
   1-dodecanoyl-sn-glycerol 3-phosphate + Dodecanoyl-ACP (n-C12:0ACP) -> Acyl carrier protein + 1,2-didodecanoyl-sn-glycerol 3-phosphate  (cytosol)
   Genes: WP_091089289.1 or WP_091090200.1

4. CDP-diacylglycerol synthetase (n-C12:0) (DASYN120), EC 2.7.7.41
   CTP + H+ + 1,2-didodecanoyl-sn-glycerol 3-phosphate -> CDP-1,2-didodecanoylglycerol + Diphosphate  (cytosol)
   Genes: WP_091085288.1

5. Phosphatidylserine syntase (n-C12:0) (PSSA120), EC 2.7.8.8
   CDP-1,2-didodecanoylglycerol + L-Serine -> CMP + H+ + Phosphatidylserine (didodecanoyl, n-C12:0)  (cytosol)
   Genes: WP_091079098.1

6. Phosphatidylserine decarboxylase (n-C12:0) (PSD120), EC 4.1.1.65
   H+ + Phosphatidylserine (didodecanoyl, n-C12:0) -> CO2 + Phosphatidylethanolamine (didodecanoyl, n-C12:0)  (cytosol)
   Genes: WP_091079095.1

7. Acyl-(acyl carrier protein):phosphate acyltransferase (C14:0) (ACPPAT140)
   H+ + Myristoyl-ACP (n-C14:0ACP) + Phosphate -> Acyl carrier protein + Tetradecanoyl-phosphate (n-C14:0)  (cytosol)
   Genes: WP_091085017.1

8. Acyl-phosphate:glycerol-3-phosphate acyltransferase (C14:0) (APG3PAT140)
   Glycerol 3-phosphate + Tetradecanoyl-phosphate (n-C14:0) -> 1-tetradecanoyl-sn-glycerol 3-phosphate + H+ + Phosphate  (cytosol)

9. 1-tetradecanoyl-sn-glycerol 3-phosphate O-acyltransferase (n-C14:0) (AGPAT140), EC 2.3.1.51
   1-tetradecanoyl-sn-glycerol 3-phosphate + Myristoyl-ACP (n-C14:0ACP) -> Acyl carrier protein + 1,2-ditetradecanoyl-sn-glycerol 3-phosphate  (cytosol)
   Genes: WP_091089289.1

10. CDP-diacylglycerol synthetase (n-C14:0) (DASYN140), EC 2.7.7.41
   CTP + H+ + 1,2-ditetradecanoyl-sn-glycerol 3-phosphate -> CDP-1,2-ditetradecanoylglycerol + Diphosphate  (cytosol)
   Genes: WP_091085288.1

11. Phosphatidylserine syntase (n-C14:0) (PSSA140)
   CDP-1,2-ditetradecanoylglycerol + L-Serine -> CMP + H+ + Phosphatidylserine (ditetradecanoyl, n-C14:0)  (cytosol)
   Genes: WP_091079098.1

12. Phosphatidylserine decarboxylase (n-C14:0) (PSD140)
   H+ + Phosphatidylserine (ditetradecanoyl, n-C14:0) -> CO2 + Phosphatidylethanolamine (ditetradecanoyl, n-C14:0)  (cytosol)
   Genes: WP_091079095.1

13. Acyl-(acyl carrier protein):phosphate acyltransferase (C14:1) (ACPPAT141)
   H+ + Phosphate + Cis-tetradec-7-enoyl-[acyl-carrier protein] (n-C14:1) -> Acyl carrier protein + Tetradecanoyl-phosphate (n-C14:1)  (cytosol)
   Genes: WP_091085017.1

14. Acyl-phosphate:glycerol-3-phosphate acyltransferase (C14:1) (APG3PAT141)
   Glycerol 3-phosphate + Tetradecanoyl-phosphate (n-C14:1) -> 1-tetradec-7-enoyl-sn-glycerol 3-phosphate + H+ + Phosphate  (cytosol)

15. 1-tetradec-7-enoyl-sn-glycerol 3-phosphate O-acyltransferase (n-C14:1) (AGPAT141), EC 2.3.1.51
   1-tetradec-7-enoyl-sn-glycerol 3-phosphate + Cis-tetradec-7-enoyl-[acyl-carrier protein] (n-C14:1) -> Acyl carrier protein + 1,2-ditetradec-7-enoyl-sn-glycerol 3-phosphate  (cytosol)
   Genes: WP_091089289.1

16. Acyl-(acyl carrier protein):phosphate acyltransferase (C16:0) (ACPPAT160)
   H+ + Palmitoyl-ACP (n-C16:0ACP) + Phosphate -> Acyl carrier protein + Hexadecanoyl-phosphate (n-C16:0)  (cytosol)
   Genes: WP_091085017.1

17. Acyl-phosphate:glycerol-3-phosphate acyltransferase (C16:0) (APG3PAT160)
   Glycerol 3-phosphate + Hexadecanoyl-phosphate (n-C16:0) -> 1-hexadecanoyl-sn-glycerol 3-phosphate + H+ + Phosphate  (cytosol)

18. 1-hexadecanoyl-sn-glycerol 3-phosphate O-acyltransferase (n-C16:0) (AGPAT160), EC 2.3.1.51
   1-hexadecanoyl-sn-glycerol 3-phosphate + Palmitoyl-ACP (n-C16:0ACP) -> Acyl carrier protein + 1,2-dihexadecanoyl-sn-glycerol 3-phosphate  (cytosol)
   Genes: WP_091076857.1 or WP_091089289.1 or WP_091090200.1 or WP_091090354.1

19. CDP-diacylglycerol synthetase (n-C16:0) (DASYN160), EC 2.7.7.41
   CTP + H+ + 1,2-dihexadecanoyl-sn-glycerol 3-phosphate -> CDP-1,2-dihexadecanoylglycerol + Diphosphate  (cytosol)
   Genes: WP_091085146.1 or WP_091085288.1

20. Phosphatidylglycerol synthase (n-C16:0) (PGSA160), EC 2.7.8.5
   CDP-1,2-dihexadecanoylglycerol + Glycerol 3-phosphate -> CMP + H+ + Phosphatidylglycerophosphate (dihexadecanoyl, n-C16:0)  (cytosol)
   Genes: WP_091085388.1 or WP_091089409.1

21. Phosphatidylserine syntase (n-C16:0) (PSSA160), EC 2.7.8.8
   CDP-1,2-dihexadecanoylglycerol + L-Serine -> CMP + H+ + Phosphatidylserine (dihexadecanoyl, n-C16:0)  (cytosol)
   Genes: WP_091079098.1

22. Phosphatidylserine decarboxylase (n-C16:0) (PSD160), EC 4.1.1.65
   H+ + Phosphatidylserine (dihexadecanoyl, n-C16:0) -> CO2 + Phosphatidylethanolamine (dihexadecanoyl, n-C16:0)  (cytosol)
   Genes: WP_091079095.1

23. Acyl-(acyl carrier protein):phosphate acyltransferase (C16:1) (ACPPAT161)
   H+ + Cis-hexadec-9-enoyl-[acyl-carrier protein] (n-C16:1) + Phosphate -> Acyl carrier protein + Hexadecanoyl-phosphate (n-C16:1)  (cytosol)
   Genes: WP_091085017.1

24. Acyl-phosphate:glycerol-3-phosphate acyltransferase (C16:1) (APG3PAT161)
   Glycerol 3-phosphate + Hexadecanoyl-phosphate (n-C16:1) -> 1-hexadec-9-enoyl-sn-glycerol 3-phosphate + H+ + Phosphate  (cytosol)

25. 1-hexadec-7-enoyl-sn-glycerol 3-phosphate O-acyltransferase (n-C16:1) (AGPAT161), EC 2.3.1.51
   1-hexadec-9-enoyl-sn-glycerol 3-phosphate + Cis-hexadec-9-enoyl-[acyl-carrier protein] (n-C16:1) -> Acyl carrier protein + 1,2-dihexadec-9-enoyl-sn-glycerol 3-phosphate  (cytosol)
   Genes: WP_091089289.1 or WP_091090200.1 or WP_091090354.1

26. CDP-diacylglycerol synthetase (n-C16:1) (DASYN161), EC 2.7.7.41
   CTP + H+ + 1,2-dihexadec-9-enoyl-sn-glycerol 3-phosphate -> CDP-1,2-dihexadec-9-enoylglycerol + Diphosphate  (cytosol)
   Genes: WP_091085288.1

27. Phosphatidylserine syntase (n-C16:1) (PSSA161), EC 2.7.8.8
   CDP-1,2-dihexadec-9-enoylglycerol + L-Serine -> CMP + H+ + Phosphatidylserine (dihexadec-9-enoyl, n-C16:1)  (cytosol)
   Genes: WP_091079098.1

28. Phosphatidylserine decarboxylase (n-C16:1) (PSD161), EC 4.1.1.65
   H+ + Phosphatidylserine (dihexadec-9-enoyl, n-C16:1) -> CO2 + Phosphatidylethanolamine (dihexadec-9enoyl, n-C16:1)  (cytosol)
   Genes: WP_091079095.1

29. Acyl-(acyl carrier protein):phosphate acyltransferase (C18:0) (ACPPAT180)
   H+ + Octadecanoyl-ACP (n-C18:0ACP) + Phosphate -> Acyl carrier protein + Octadecanoyl-phosphate (n-C18:0)  (cytosol)
   Genes: WP_091085017.1

30. Acyl-phosphate:glycerol-3-phosphate acyltransferase (C18:0) (APG3PAT180)
   Glycerol 3-phosphate + Octadecanoyl-phosphate (n-C18:0) -> 1-octadecanoyl-sn-glycerol 3-phosphate + H+ + Phosphate  (cytosol)

31. 1-octadecanoyl-sn-glycerol 3-phosphate O-acyltransferase (n-C18:0) (AGPAT180), EC 2.3.1.51
   1-octadecanoyl-sn-glycerol 3-phosphate + Octadecanoyl-ACP (n-C18:0ACP) -> Acyl carrier protein + 1,2-dioctadecanoyl-sn-glycerol 3-phosphate  (cytosol)
   Genes: WP_091089289.1 or WP_091090200.1 or WP_091090354.1

32. CDP-diacylglycerol synthetase (n-C18:0) (DASYN180), EC 2.7.7.41
   CTP + H+ + 1,2-dioctadecanoyl-sn-glycerol 3-phosphate -> CDP-1,2-dioctadecanoylglycerol + Diphosphate  (cytosol)
   Genes: WP_091085288.1

33. Phosphatidylserine syntase (n-C18:0) (PSSA180), EC 2.7.8.8
   CDP-1,2-dioctadecanoylglycerol + L-Serine -> CMP + H+ + Phosphatidylserine (dioctadecanoyl, n-C18:0)  (cytosol)
   Genes: WP_091079098.1

34. Phosphatidylserine decarboxylase (n-C18:0) (PSD180), EC 4.1.1.65
   H+ + Phosphatidylserine (dioctadecanoyl, n-C18:0) -> CO2 + Phosphatidylethanolamine (dioctadecanoyl, n-C18:0)  (cytosol)
   Genes: WP_091079095.1

35. Acyl-(acyl carrier protein):phosphate acyltransferase (C18:1) (ACPPAT181)
   H+ + Cis-octadec-11-enoyl-[acyl-carrier protein] (n-C18:1) + Phosphate -> Acyl carrier protein + Octadecanoyl-phosphate (n-C18:1)  (cytosol)
   Genes: WP_091085017.1

36. Acyl-phosphate:glycerol-3-phosphate acyltransferase (C18:1) (APG3PAT181)
   Glycerol 3-phosphate + Octadecanoyl-phosphate (n-C18:1) -> 1-octadec-11-enoyl-sn-glycerol 3-phosphate + H+ + Phosphate  (cytosol)

37. 1-octadec-7-enoyl-sn-glycerol 3-phosphate O-acyltransferase (n-C18:1) (AGPAT181), EC 2.3.1.51
   1-octadec-11-enoyl-sn-glycerol 3-phosphate + Cis-octadec-11-enoyl-[acyl-carrier protein] (n-C18:1) -> Acyl carrier protein + 1,2-dioctadec-11-enoyl-sn-glycerol 3-phosphate  (cytosol)
   Genes: WP_091089289.1 or WP_091090200.1 or WP_091090354.1

38. CDP-diacylglycerol synthetase (n-C18:1) (DASYN181), EC 2.7.7.41
   CTP + H+ + 1,2-dioctadec-11-enoyl-sn-glycerol 3-phosphate -> CDP-1,2-dioctadec-11-enoylglycerol + Diphosphate  (cytosol)
   Genes: WP_091085288.1

39. Phosphatidylserine syntase (n-C18:1) (PSSA181), EC 2.7.8.8
   CDP-1,2-dioctadec-11-enoylglycerol + L-Serine -> CMP + H+ + Phosphatidylserine (dioctadec-11-enoyl, n-C18:1)  (cytosol)
   Genes: WP_091079098.1

40. Phosphatidylserine decarboxylase (n-C18:1) (PSD181), EC 4.1.1.65
   H+ + Phosphatidylserine (dioctadec-11-enoyl, n-C18:1) -> CO2 + Phosphatidylethanolamine (dioctadec-11-enoyl, n-C18:1)  (cytosol)
   Genes: WP_091079095.1

41. Diacylglycerol kinase (n-C16:0) (DAGK160), EC 2.7.1.107
   1,2-Diacyl-sn-glycerol (dihexadecanoyl, n-C16:0) + ATP -> ADP + H+ + 1,2-dihexadecanoyl-sn-glycerol 3-phosphate  (cytosol)

42. Lysophospholipase L2 (2-acylglycerophosphotidate, n-C14:1) (LPLIPAL2A141), EC 3.1.1.5
   2-tetradec-7-enoyl-sn-glycerol 3-phosphate + H2O -> Glycerol 3-phosphate + 2 H+ + Tetradecenoate (n-C14:1)  (cytosol)

43. Glycerol-3-phosphate dehydrogenase (NAD) (G3PD1), EC 1.1.1.94
   Glycerol 3-phosphate + NAD+ <-> Dihydroxyacetone phosphate + H+ + NADH  (cytosol)
   Genes: WP_091079901.1 or WP_091084952.1

44. 2-acyl-glycerophospho-ethanolamine acyltransferase (n-C14:1) (2AGPEAT141)
   2-Acyl-sn-glycero-3-phosphoethanolamine (n-C14:1) + ATP + Tetradecenoate (n-C14:1) -> AMP + Phosphatidylethanolamine (ditetradec-7-enoyl, n-C14:1) + Diphosphate  (cytosol)
   Genes: WP_091089887.1 or WP_091090354.1

45. 2-acyl-glycerophospho-glycerol acyltransferase (n-C14:1) (2AGPGAT141)
   2-Acyl-sn-glycero-3-phosphoglycerol (n-C14:1) + ATP + Tetradecenoate (n-C14:1) -> AMP + Phosphatidylglycerol (ditetradec-7-enoyl, n-C14:1) + Diphosphate  (cytosol)
   Genes: WP_091089887.1 or WP_091090354.1

46. Lysophospholipase L2 (2-acylglycerophosphoethanolamine, n-C12:0) (LPLIPAL2E120)
   2-Acyl-sn-glycero-3-phosphoethanolamine (n-C12:0) + H2O -> Dodecanoate (n-C12:0) + Sn-Glycero-3-phosphoethanolamine + H+  (cytosol)

47. 2-acyl-glycerophospho-ethanolamine acyltransferase (n-C12:0) (2AGPEAT120)
   2-Acyl-sn-glycero-3-phosphoethanolamine (n-C12:0) + ATP + Dodecanoate (n-C12:0) -> AMP + Phosphatidylethanolamine (didodecanoyl, n-C12:0) + Diphosphate  (cytosol)
   Genes: WP_091089887.1 or WP_091090354.1

48. 2-acyl-glycerophospho-glycerol acyltransferase (n-C12:0) (2AGPGAT120)
   2-Acyl-sn-glycero-3-phosphoglycerol (n-C12:0) + ATP + Dodecanoate (n-C12:0) -> AMP + Phosphatidylglycerol (didodecanoyl, n-C12:0) + Diphosphate  (cytosol)
   Genes: WP_091089887.1 or WP_091090354.1

49. Glycerophosphodiester phosphodiesterase (Glycerophosphoethanolamine) (GPDDA2), EC 3.1.4.46
   Sn-Glycero-3-phosphoethanolamine + H2O -> Ethanolamine + Glycerol 3-phosphate + H+  (cytosol)
   Genes: WP_091079578.1 or WP_091081122.1 or WP_091089275.1

50. Lysophospholipase L2 (2-acylglycerophosphoethanolamine, n-C14:0) (LPLIPAL2E140)
   2-Acyl-sn-glycero-3-phosphoethanolamine (n-C14:0) + H2O -> Sn-Glycero-3-phosphoethanolamine + H+ + Tetradecanoate (n-C14:0)  (cytosol)

51. 2-acyl-glycerophospho-ethanolamine acyltransferase (n-C14:0) (2AGPEAT140)
   2-Acyl-sn-glycero-3-phosphoethanolamine (n-C14:0) + ATP + Tetradecanoate (n-C14:0) -> AMP + Phosphatidylethanolamine (ditetradecanoyl, n-C14:0) + Diphosphate  (cytosol)
   Genes: WP_091089887.1 or WP_091090354.1

52. 2-acyl-glycerophospho-glycerol acyltransferase (n-C14:0) (2AGPGAT140)
   2-Acyl-sn-glycero-3-phosphoglycerol (n-C14:0) + ATP + Tetradecanoate (n-C14:0) -> AMP + Phosphatidylglycerol (ditetradecanoyl, n-C14:0) + Diphosphate  (cytosol)
   Genes: WP_091089887.1 or WP_091090354.1

53. Lysophospholipase L2 (2-acylglycerophosphoethanolamine, n-C16:0) (LPLIPAL2E160), EC 3.1.1.5
   2-Acyl-sn-glycero-3-phosphoethanolamine (n-C16:0) + H2O -> Sn-Glycero-3-phosphoethanolamine + H+ + Hexadecanoate (n-C16:0)  (cytosol)

54. 2-acyl-glycerophospho-ethanolamine acyltransferase (n-C16:0) (2AGPEAT160), EC 2.3.1.40
   2-Acyl-sn-glycero-3-phosphoethanolamine (n-C16:0) + ATP + Hexadecanoate (n-C16:0) -> AMP + Phosphatidylethanolamine (dihexadecanoyl, n-C16:0) + Diphosphate  (cytosol)
   Genes: WP_091089887.1 or WP_091090354.1

55. 2-acyl-glycerophospho-glycerol acyltransferase (n-C16:0) (2AGPGAT160)
   2-Acyl-sn-glycero-3-phosphoglycerol (n-C16:0) + ATP + Hexadecanoate (n-C16:0) -> AMP + Phosphatidylglycerol (dihexadecanoyl, n-C16:0) + Diphosphate  (cytosol)
   Genes: WP_091089887.1 or WP_091090354.1

56. Lysophospholipase L2 (2-acylglycerophosphoethanolamine, n-C16:1) (LPLIPAL2E161)
   2-Acyl-sn-glycero-3-phosphoethanolamine (n-C16:1) + H2O -> Sn-Glycero-3-phosphoethanolamine + H+ + Hexadecenoate (n-C16:1)  (cytosol)

57. 2-acyl-glycerophospho-ethanolamine acyltransferase (n-C16:1) (2AGPEAT161)
   2-Acyl-sn-glycero-3-phosphoethanolamine (n-C16:1) + ATP + Hexadecenoate (n-C16:1) -> AMP + Phosphatidylethanolamine (dihexadec-9enoyl, n-C16:1) + Diphosphate  (cytosol)
   Genes: WP_091089887.1 or WP_091090354.1

58. 2-acyl-glycerophospho-glycerol acyltransferase (n-C16:1) (2AGPGAT161)
   2-Acyl-sn-glycero-3-phosphoglycerol (n-C16:1) + ATP + Hexadecenoate (n-C16:1) -> AMP + Phosphatidylglycerol (dihexadec-9-enoyl, n-C16:1) + Diphosphate  (cytosol)
   Genes: WP_091089887.1 or WP_091090354.1

59. Lysophospholipase L2 (2-acylglycerophosphoethanolamine, n-C18:0) (LPLIPAL2E180), EC 3.1.1.5
   2-Acyl-sn-glycero-3-phosphoethanolamine (n-C18:0) + H2O -> Sn-Glycero-3-phosphoethanolamine + H+ + Octadecanoate (n-C18:0)  (cytosol)

60. 2-acyl-glycerophospho-ethanolamine acyltransferase (n-C18:0) (2AGPEAT180), EC 2.3.1.40
   2-Acyl-sn-glycero-3-phosphoethanolamine (n-C18:0) + ATP + Octadecanoate (n-C18:0) -> AMP + Phosphatidylethanolamine (dioctadecanoyl, n-C18:0) + Diphosphate  (cytosol)
   Genes: WP_091089887.1 or WP_091090354.1

61. 2-acyl-glycerophospho-glycerol acyltransferase (n-C18:0) (2AGPGAT180)
   2-Acyl-sn-glycero-3-phosphoglycerol (n-C18:0) + ATP + Octadecanoate (n-C18:0) -> AMP + Phosphatidylglycerol (dioctadecanoyl, n-C18:0) + Diphosphate  (cytosol)
   Genes: WP_091089887.1 or WP_091090354.1

62. Lysophospholipase L2 (2-acylglycerophosphoethanolamine, n-C18:1) (LPLIPAL2E181)
   2-Acyl-sn-glycero-3-phosphoethanolamine (n-C18:1) + H2O -> Sn-Glycero-3-phosphoethanolamine + H+ + Octadecenoate (n-C18:1)  (cytosol)

63. 2-acyl-glycerophospho-ethanolamine acyltransferase (n-C18:1) (2AGPEAT181)
   2-Acyl-sn-glycero-3-phosphoethanolamine (n-C18:1) + ATP + Octadecenoate (n-C18:1) -> AMP + Phosphatidylethanolamine (dioctadec-11-enoyl, n-C18:1) + Diphosphate  (cytosol)
   Genes: WP_091089887.1 or WP_091090354.1

64. 2-acyl-glycerophospho-glycerol acyltransferase (n-C18:1) (2AGPGAT181)
   2-Acyl-sn-glycero-3-phosphoglycerol (n-C18:1) + ATP + Octadecenoate (n-C18:1) -> AMP + Phosphatidylglycerol (dioctadec-11-enoyl, n-C18:1) + Diphosphate  (cytosol)
   Genes: WP_091089887.1 or WP_091090354.1

65. Phosphatidylglycerol phosphate phosphatase (periplasm, n-C16:0) (PGPP160pp), EC 3.1.3.27
   H2O + Phosphatidylglycerophosphate (dihexadecanoyl, n-C16:0) -> Phosphatidylglycerol (dihexadecanoyl, n-C16:0) + Phosphate  (periplasm)

66. Cardiolipin synthase (periplasmic, n-C16:0) (CLPNS160pp)
   2 Phosphatidylglycerol (dihexadecanoyl, n-C16:0) <-> Cardiolipin (tetrahexadecanoyl, n-C16:0) + Glycerol  (periplasm)

67. Cardiolipin hydrolase (periplasm, n-C16:0) (CLPNH160pp)
   Cardiolipin (tetrahexadecanoyl, n-C16:0) + H2O -> H+ + 1,2-dihexadecanoyl-sn-glycerol 3-phosphate + Phosphatidylglycerol (dihexadecanoyl, n-C16:0)  (periplasm)

68. Phosphatidate phosphatase (periplasmic, n-C16:0) (PAPA160pp), EC 3.1.3.4
   H2O + 1,2-dihexadecanoyl-sn-glycerol 3-phosphate -> 1,2-Diacyl-sn-glycerol (dihexadecanoyl, n-C16:0) + Phosphate  (periplasm)

69. Phospholipase A1 (phosphatidylglycerol, n-C16:0) (periplasm) (PLIPA1G160pp)
   H2O + Phosphatidylglycerol (dihexadecanoyl, n-C16:0) -> 2-Acyl-sn-glycero-3-phosphoglycerol (n-C16:0) + H+ + Hexadecanoate (n-C16:0)  (periplasm)

70. Phospholipase A1 (phosphatidate, n-C14:1) (periplasm) (PLIPA1A141pp), EC 3.1.1.32
   H2O + 1,2-ditetradec-7-enoyl-sn-glycerol 3-phosphate -> 2-tetradec-7-enoyl-sn-glycerol 3-phosphate + Tetradecenoate (n-C14:1)  (periplasm)

71. Phospholipase A1 (phosphatidylethanolamine, n-C12:0) (periplasm) (PLIPA1E120pp)
   H2O + Phosphatidylethanolamine (didodecanoyl, n-C12:0) -> 2-Acyl-sn-glycero-3-phosphoethanolamine (n-C12:0) + Dodecanoate (n-C12:0) + H+  (periplasm)

72. Phospholipase A1 (phosphatidylethanolamine, n-C14:0) (periplasm) (PLIPA1E140pp)
   H2O + Phosphatidylethanolamine (ditetradecanoyl, n-C14:0) -> 2-Acyl-sn-glycero-3-phosphoethanolamine (n-C14:0) + H+ + Tetradecanoate (n-C14:0)  (periplasm)

73. Phospholipase A1 (phosphatidylethanolamine, n-C14:1) (periplasm) (PLIPA1E141pp)
   H2O + Phosphatidylethanolamine (ditetradec-7-enoyl, n-C14:1) -> 2-Acyl-sn-glycero-3-phosphoethanolamine (n-C14:1) + H+ + Tetradecenoate (n-C14:1)  (periplasm)

74. Phospholipase A1 (phosphatidylethanolamine, n-C16:0) (periplasm) (PLIPA1E160pp), EC 3.1.1.32
   H2O + Phosphatidylethanolamine (dihexadecanoyl, n-C16:0) -> 2-Acyl-sn-glycero-3-phosphoethanolamine (n-C16:0) + H+ + Hexadecanoate (n-C16:0)  (periplasm)

75. Phospholipase A1 (phosphatidylethanolamine, n-C16:1) (periplasm) (PLIPA1E161pp)
   H2O + Phosphatidylethanolamine (dihexadec-9enoyl, n-C16:1) -> 2-Acyl-sn-glycero-3-phosphoethanolamine (n-C16:1) + H+ + Hexadecenoate (n-C16:1)  (periplasm)

76. Phospholipase A1 (phosphatidylethanolamine, n-C18:0) (periplasm) (PLIPA1E180pp), EC 3.1.1.32
   H2O + Phosphatidylethanolamine (dioctadecanoyl, n-C18:0) -> 2-Acyl-sn-glycero-3-phosphoethanolamine (n-C18:0) + H+ + Octadecanoate (n-C18:0)  (periplasm)

77. Phospholipase A1 (phosphatidylethanolamine, n-C18:1) (periplasm) (PLIPA1E181pp)
   H2O + Phosphatidylethanolamine (dioctadec-11-enoyl, n-C18:1) -> 2-Acyl-sn-glycero-3-phosphoethanolamine (n-C18:1) + H+ + Octadecenoate (n-C18:1)  (periplasm)

78. Phospholipase A1 (phosphatidylglycerol, n-C12:0) (periplasm) (PLIPA1G120pp)
   H2O + Phosphatidylglycerol (didodecanoyl, n-C12:0) -> 2-Acyl-sn-glycero-3-phosphoglycerol (n-C12:0) + Dodecanoate (n-C12:0) + H+  (periplasm)

79. Phospholipase A1 (phosphatidylglycerol, n-C14:0) (periplasm) (PLIPA1G140pp)
   H2O + Phosphatidylglycerol (ditetradecanoyl, n-C14:0) -> 2-Acyl-sn-glycero-3-phosphoglycerol (n-C14:0) + H+ + Tetradecanoate (n-C14:0)  (periplasm)

80. Phospholipase A1 (phosphatidylglycerol, n-C14:1) (periplasm) (PLIPA1G141pp)
   H2O + Phosphatidylglycerol (ditetradec-7-enoyl, n-C14:1) -> 2-Acyl-sn-glycero-3-phosphoglycerol (n-C14:1) + H+ + Tetradecenoate (n-C14:1)  (periplasm)

81. Phospholipase A1 (phosphatidylglycerol, n-C16:1) (periplasm) (PLIPA1G161pp)
   H2O + Phosphatidylglycerol (dihexadec-9-enoyl, n-C16:1) -> 2-Acyl-sn-glycero-3-phosphoglycerol (n-C16:1) + H+ + Hexadecenoate (n-C16:1)  (periplasm)

82. Phospholipase A1 (phosphatidylglycerol, n-C18:0) (periplasm) (PLIPA1G180pp)
   H2O + Phosphatidylglycerol (dioctadecanoyl, n-C18:0) -> 2-Acyl-sn-glycero-3-phosphoglycerol (n-C18:0) + H+ + Octadecanoate (n-C18:0)  (periplasm)

83. Phospholipase A1 (phosphatidylglycerol, n-C18:1) (periplasm) (PLIPA1G181pp)
   H2O + Phosphatidylglycerol (dioctadec-11-enoyl, n-C18:1) -> 2-Acyl-sn-glycero-3-phosphoglycerol (n-C18:1) + H+ + Octadecenoate (n-C18:1)  (periplasm)